Purine nucleoside salvage in Takifugu flavidus

Class: Purine metabolism. Proteins placed by automatic annotation (unreviewed entries).

Member: purine-nucleoside phosphorylase (EC 2.4.2.1). Genes: D4764_03G0004620 (A0A5C6N7H5), D4764_15G0009080 (A0A5C6P150)
  guanosine + phosphate = alpha-D-ribose 1-phosphate + guanine [RHEA:13233]
  inosine + phosphate = alpha-D-ribose 1-phosphate + hypoxanthine [RHEA:27646]
  2'-deoxyinosine + phosphate = 2-deoxy-alpha-D-ribose 1-phosphate + hypoxanthine [RHEA:27750]
  2'-deoxyguanosine + phosphate = 2-deoxy-alpha-D-ribose 1-phosphate + guanine [RHEA:27738]
Member: purine-nucleoside phosphorylase (EC 2.4.2.1). Genes: D4764_04G0013680 (A0A5C6N8U7)
  inosine + phosphate = alpha-D-ribose 1-phosphate + hypoxanthine [RHEA:27646]
  guanosine + phosphate = alpha-D-ribose 1-phosphate + guanine [RHEA:13233]
  2'-deoxyguanosine + phosphate = 2-deoxy-alpha-D-ribose 1-phosphate + guanine [RHEA:27738]
  2'-deoxyinosine + phosphate = 2-deoxy-alpha-D-ribose 1-phosphate + hypoxanthine [RHEA:27750]
